Glutathione metabolism in Paraburkholderia graminis C4D1M

Class: Sulfur metabolism. Proteins placed by automatic annotation (unreviewed entries).

Member: gamma-glutamyltransferase (EC 2.3.2.2); glutathione gamma-glutamate hydrolase (EC 3.4.19.13). Genes: BgramDRAFT_3052 (B1G126), BgramDRAFT_3876 (B1G3E4)
  an N-terminal (5-L-glutamyl)-[peptide] + an alpha-amino acid = 5-L-glutamyl amino acid + an N-terminal L-alpha-aminoacyl-[peptide] [RHEA:23904]
  glutathione + H2O = L-cysteinylglycine + L-glutamate [RHEA:28807]
  an S-substituted glutathione + H2O = an S-substituted L-cysteinylglycine + L-glutamate [RHEA:59468]
Member: gamma-glutamyltransferase (EC 2.3.2.2); glutathione gamma-glutamate hydrolase (EC 3.4.19.13). Genes: BgramDRAFT_5444 (B1G7V0)
  an N-terminal (5-L-glutamyl)-[peptide] + an alpha-amino acid = 5-L-glutamyl amino acid + an N-terminal L-alpha-aminoacyl-[peptide] [RHEA:23904]
  an S-substituted glutathione + H2O = an S-substituted L-cysteinylglycine + L-glutamate [RHEA:59468]
  glutathione + H2O = L-cysteinylglycine + L-glutamate [RHEA:28807]
